EMBL GEMs Salinicoccus halodurans H3B36: Fatty Acid Degradation
Organism: Salinicoccus halodurans H3B36
3 reactions and 2 genes.
The model file names no subsystems; reactions are grouped by the subsystem or pathway that their identifiers have in BiGG, VMH, KEGG or MetaCyc, so a group may be only a fragment of its pathway.

1. Acyl-CoA dehydrogenase (butanoyl-CoA), EC 1.3.99.2
   Crotonoyl-CoA + H+ + NADH => Butanoyl-CoA + NAD+  (cytosol)
   Genes: WP_046791588.1

2. Acyl-CoA dehydrogenase (hexanoyl-CoA), EC 1.3.1.44
   H+ + Trans-Hex-2-enoyl-CoA + NADH => Hexanoyl-CoA (n-C6:0CoA) + NAD+  (cytosol)
   Genes: WP_046791588.1

3. Fatty acid  CoA ligase  tetradecanoate
   ATP + CoA + Tetradecanoate (n-C14:0) => AMP + Diphosphate + Tetradecanoyl-CoA (n-C14:0CoA)  (cytosol)
   Genes: WP_046789735.1